A KEGG organism pathway
Organism: Kwoniella pini (Eukaryotes > Fungi > Basidiomycetes > Tremellomycetes)
Genes are placed on KEGG's reference pathway by orthology. The organism may not use every step.

## Genes
I206_102924 (30171644): (RefSeq) uncharacterized protein [K11654; EC 5.6.2.-]
I206_101808 (30174588): (RefSeq) uncharacterized protein [K11655]
I206_100093 (30169604): (RefSeq) uncharacterized protein [K02326; EC 2.7.7.7]
I206_107713 (30174416): (RefSeq) histone acetyltransferase type [K10752]
I206_104875 (30170784): (RefSeq) uncharacterized protein [K11643; EC 5.6.2.-]
I206_101062 (30168633): (RefSeq) uncharacterized protein [K06067; EC 3.5.1.98]
I206_104098 (30172695): (RefSeq) uncharacterized protein [K06067; EC 3.5.1.98]
I206_107165 (30173658): (RefSeq) histone deacetylase RPD3 [K06067; EC 3.5.1.98]
I206_106354 (30175525): (RefSeq) uncharacterized protein [K11648]
I206_105580 (30171886): (RefSeq) uncharacterized protein [K11649]
I206_107699 (30174402): (RefSeq) uncharacterized protein [K11650]
I206_101215 (30168477): (RefSeq) actin [K05692]
I206_100242 (30169452): (RefSeq) uncharacterized protein [K11723]
I206_104485 (30170384): (RefSeq) uncharacterized protein [K11665; EC 5.6.2.-]
I206_104241 (30172550): (RefSeq) uncharacterized protein [K11667]
I206_101641 (30174758): (RefSeq) uncharacterized protein [K05610; EC 3.4.19.12]
I206_104380 (30172408): (RefSeq) RuvB-like helicase 1 [K04499; EC 5.6.2.4]
I206_106577 (30175901): (RefSeq) RuvB-like helicase 2 [K11338; EC 5.6.2.3]
I206_100787 (30168909): (RefSeq) uncharacterized protein [K11672]
I206_103473 (30169893): (RefSeq) uncharacterized protein [K11673]
I206_101803 (30174593): (RefSeq) uncharacterized protein [K11676]
I206_106636 (30175843): (RefSeq) uncharacterized protein [K11324]
I206_105952 (30173144): (RefSeq) uncharacterized protein [K11341]
I206_100868 (30168827): (RefSeq) histone H2A.Z [K11251]
I206_103688 (30169681): (RefSeq) uncharacterized protein [K11251]
I206_103686 (30169683): (RefSeq) histone H2A [K11251]
I206_101894 (30175384): (RefSeq) actin-like protein ARP6 [K11662]
I206_105169 (30172290): (RefSeq) uncharacterized protein [K11663]
I206_106535 (30176292): (RefSeq) uncharacterized protein [K08874]
I206_106844 (30173979): (RefSeq) uncharacterized protein [K11339]
I206_105881 (30173070): (RefSeq) uncharacterized protein [K11321]
I206_100601 (30169093): (RefSeq) uncharacterized protein [K11319]
I206_104984 (30170892): (RefSeq) uncharacterized protein [K11322]
I206_104960 (30170868): (RefSeq) uncharacterized protein [K11344]
I206_103390 (30169975): (RefSeq) histone acetyltransferase ESA1 [K11304; EC 2.3.1.48]

The pathway described above: ATP-dependent chromatin remodeling - Kwoniella pini
KEGG pathway kpin03082
Class: Genetic Information Processing > Chromosome
